One subsystem of 536633.7 (emmamglass/ProbioticsAndWomensHealth), a genome-scale metabolic model of Blautia glucerasea: 9 reactions and 18 genes.
The model file names no subsystems; reactions are grouped by the subsystem or pathway that their identifiers have in BiGG, VMH, KEGG or MetaCyc, so a group may be only a fragment of its pathway.
Identifiers like blab:EYS05_11135 are KEGG genes, often of other species, which seem to stand in for this genome's matching genes.

- 2-Phosphoglycolate + H2O -> Phosphate + Glycolate in the cytosol. Phosphoglycolate Phosphatase, Glyoxysomal (EC 3.1.3.18), encoded by blab:EYS05_11135 or rob:CK5_09400 or blab:EYS05_00110.
- Glycolate + NAD <-> Glyoxalate + NADH + H+ in the cytosol. Glycolate dehydrogenase (NAD) (EC 1.1.1.26, 1.1.1.29, 1.1.99.14), encoded by ehl:EHLA_3247 or rob:CK5_11610.
- 4-Hydroxy-2-oxoglutarate <-> Pyruvate + Glyoxalate in the cytosol. 2-Keto-4-Hydroxyglutaric Aldolase (EC 4.1.3.16, 4.1.3.42), encoded by tli:Tlie_1310.
- O2 + Glycolate -> H2O2 + Glyoxalate in the cytosol. (S)-2-Hydroxy-Acid Oxidase (EC 1.1.3.15), encoded by bts:Btus_1991 or dmi:Desmer_0788.
- H2O + 10-Formyltetrahydrofolate <-> Formate + H+ + Tetrahydrofolate in the cytosol. Formyltetrahydrofolate Hydrolase (EC 3.5.1.10), encoded by nph:NP_5006A.
- NAD + Formate -> NADH + CO2 in the cytosol. Nad+ Oxidoreductase (EC 1.17.1.9, 1.2.1.2), encoded by tos:Theos_1375 or amae:I876_05045.
- NAD + Glycine + Tetrahydrofolate <-> NADH + CO2 + NH3 + 5-10-Methylenetetrahydrofolate in the cytosol. Aminomethyltransferase (EC 1.4.4.2, 1.8.1.4, 2.1.2.10), encoded by lacy:A4V08_18415 or lacy:A4V08_18425 or ckl:CKL_1772 or csci:HDCHBGLK_03306 or cbol:CGC65_29395.
- Hydroxypyruvate <-> Tartronate semialdehyde in the cytosol. Hydroxypyruvate Aldose-Ketose-Isomerase (EC 5.3.1.22), encoded by nga:Ngar_c07090.
- 2 H2O2 -> 2 H2O + O2 in the cytosol. CAT (EC 1.11.1.21, 1.11.1.6), encoded by rsa:RSal33209_0845.

Subsystem: Glyoxylate and dicarboxylate metabolism